Protein modification > glycosylation > N-linked glycosylation > complex N-glycan maturation > class-II glucosidase II heterodimer > subunit beta
Marchantia polymorpha, MapMan bin assignment (MapMan store resource 538)

Identifier: 18.1.1.6.2.2
Parent bin: Protein modification > glycosylation > N-linked glycosylation > complex N-glycan maturation > class-II glucosidase II heterodimer

Genes assigned to this bin (1):
- mapoly0057s0106
